One subsystem of EMBL GEMs Paracoccus versutus DSM 582, a genome-scale metabolic model of Paracoccus versutus DSM 582: 6 reactions and 9 genes.
The model file names no subsystems; reactions are grouped by the subsystem or pathway that their identifiers have in BiGG, VMH, KEGG or MetaCyc, so a group may be only a fragment of its pathway.

1. Glutaminase, EC 6.3.5.5
   L-Glutamine + H2O -> L-Glutamate + Ammonium  (periplasm)
   Genes: WP_052095786.1

2. Glutamine synthetase, EC 6.3.1.2
   ATP + L-Glutamate + Ammonium -> ADP + L-Glutamine + H+ + Phosphate  (cytosol)
   Genes: WP_036756372.1 or WP_036760071.1 or WP_036761220.1

3. Glutamate synthase (NADPH), EC 1.4.1.13
   2-Oxoglutarate + L-Glutamine + H+ + NADPH -> 2 L-Glutamate + NADP+  (cytosol)
   Genes: WP_036751906.1 and WP_036751910.1

4. Glutamate Decarboxylase, EC 4.1.1.15
   L-Glutamate + H+ -> 4-Aminobutanoate + CO2  (cytosol)
   Genes: WP_084197062.1

5. Glutamate dehydrogenase  NAD, EC 1.4.1.4
   L-Glutamate + H2O + NAD+ -> 2-Oxoglutarate + H+ + NADH + Ammonium  (cytosol)
   Genes: WP_036759554.1

6. Glutamate dehydrogenase (NADP), EC 1.4.1.4
   L-Glutamate + H2O + NADP+ <-> 2-Oxoglutarate + H+ + NADPH + Ammonium  (cytosol)
   Genes: WP_036752510.1

Subsystem: Glutamate metabolism